Acetyl-CoA biosynthesis in Pararhodobacter marinus

Class: Metabolic intermediate biosynthesis. Proteins placed by automatic annotation (unreviewed entries).

Sub-pathway: acetyl-CoA from acetate
Step 1 of 2: acetate kinase (EC 2.7.2.1). Genes: ackA (C4N9_19025, A0A2U2C5D1)
  acetate + ATP = acetyl phosphate + ADP [RHEA:11352]
